# Selenocompound metabolism - Methanothermococcus okinawensis
KEGG pathway mok00450
Organism: Methanothermococcus okinawensis (Prokaryotes > Archaea > Methanobacteriota > Methanothermococcus)
Projected from a reference pathway through KEGG orthologs, so not all of it need apply to this organism.
Class: Metabolism > Metabolism of other amino acids

Reactions
- Hydrogen selenide => Selenophosphoric acid. ATP + Hydrogen selenide + H2O <=> AMP + Selenophosphoric acid + Orthophosphate (R03595, EC 2.7.9.3). Catalysed by selenide, water dikinase: Metok_0425.
- L-Seryl-tRNA(Sec) + Selenophosphoric acid => L-Selenocysteinyl-tRNA(Sec). L-Seryl-tRNA(Sec) + Selenophosphoric acid <=> L-Selenocysteinyl-tRNA(Sec) + Orthophosphate (R08219, EC 2.9.1.1). Catalysed by L-seryl-tRNA(Ser) seleniumtransferase: Metok_0740.
- O-Phosphoseryl-tRNA(Sec) + Selenophosphoric acid => L-Selenocysteinyl-tRNA(Sec). O-Phosphoseryl-tRNA(Sec) + Selenophosphoric acid + H2O <=> L-Selenocysteinyl-tRNA(Sec) + 2 Orthophosphate (R08224, EC 2.9.1.2). Catalysed by O-phospho-L-seryl-tRNASec:L-selenocysteinyl-tRNA synthase: Metok_1366.
- Selenohomocysteine => L-Selenomethionine. Selenohomocysteine + 5-Methyltetrahydropteroyltri-L-glutamate <=> L-Selenomethionine + Tetrahydropteroyltri-L-glutamate (R09365, EC 2.1.1.14). Catalysed by 5-methyltetrahydropteroyltriglutamate--homocysteine methyltransferase: Metok_0347.
- L-Selenomethionine => Selenomethionyl-tRNA(Met). ATP + L-Selenomethionine + tRNA(Met) <=> AMP + Diphosphate + Selenomethionyl-tRNA(Met) (R04773, EC 6.1.1.10). Catalysed by methionyl-tRNA synthetase: Metok_1537.
- L-Seryl-tRNA(Sec) => O-Phosphoseryl-tRNA(Sec). L-Seryl-tRNA(Sec) + ATP <=> O-Phosphoseryl-tRNA(Sec) + ADP (R08223, EC 2.7.1.164). Catalysed by O-phosphoseryl-tRNA(Sec) kinase: Metok_1516.

Other genes on the map
- Metok_1473: thioredoxin reductase [K28388; EC 1.8.98.8]
